Coenzyme A biosynthesis in Paracoccus lichenicola

Class: Cofactor biosynthesis. Proteins placed by automatic annotation (unreviewed entries).

Sub-pathway: CoA from (R)-pantothenate
Step 1 of 5: pantothenate kinase (EC 2.7.1.33). Genes: coaX (GIY56_04100, A0A6L6HQB6)
  (R)-pantothenate + ATP = (R)-4'-phosphopantothenate + ADP + H(+) [RHEA:16373]
Step 3 of 5: phosphopantothenoylcysteine decarboxylase (EC 4.1.1.36); phosphopantothenate--cysteine ligase (CTP) (EC 6.3.2.5). Genes: coaBC (GIY56_14240, A0A6L6HQJ0)
  N-[(R)-4-phosphopantothenoyl]-L-cysteine + H(+) = (R)-4'-phosphopantetheine + CO2 [RHEA:16793]
  (R)-4'-phosphopantothenate + L-cysteine + CTP = N-[(R)-4-phosphopantothenoyl]-L-cysteine + CMP + diphosphate + H(+) [RHEA:19397]
Step 4 of 5: pantetheine-phosphate adenylyltransferase (EC 2.7.7.3). Genes: coaD (GIY56_05470, A0A6L6HR31)
  (R)-4'-phosphopantetheine + ATP + H(+) = 3'-dephospho-CoA + diphosphate [RHEA:19801]
Step 5 of 5: dephospho-CoA kinase (EC 2.7.1.24). Genes: coaE (GIY56_10725, A0A6L6HRV8)
  3'-dephospho-CoA + ATP = ADP + CoA + H(+) [RHEA:18245]
